NAD(+) biosynthesis in Angiostrongylus cantonensis

Class: Cofactor biosynthesis. Proteins placed by automatic annotation (unreviewed entries).

Sub-pathway: nicotinamide D-ribonucleotide from 5-phospho-alpha-D-ribose 1-diphosphate and nicotinamide
Step 1 of 1: nicotinamide phosphoribosyltransferase (EC 2.4.2.12). Genes: A0A0K0DIG8
  beta-nicotinamide D-ribonucleotide + diphosphate = 5-phospho-alpha-D-ribose 1-diphosphate + nicotinamide + H(+) [RHEA:16149]

Sub-pathway: nicotinate D-ribonucleotide from nicotinate
Step 1 of 1: nicotinate phosphoribosyltransferase (EC 6.3.4.21). Genes: A0A158PAA2
  5-phospho-alpha-D-ribose 1-diphosphate + nicotinate + ATP + H2O = nicotinate beta-D-ribonucleotide + ADP + phosphate + diphosphate [RHEA:36163]

Sub-pathway: deamido-NAD(+) from nicotinate D-ribonucleotide
Step 1 of 1: nicotinate-nucleotide adenylyltransferase (EC 2.7.7.18); nicotinamide-nucleotide adenylyltransferase (EC 2.7.7.1). Genes: A0A0K0CX34
  nicotinate beta-D-ribonucleotide + ATP + H(+) = deamido-NAD(+) + diphosphate [RHEA:22860]
  beta-nicotinamide D-ribonucleotide + ATP + H(+) = diphosphate + NAD(+) [RHEA:21360]

Sub-pathway: quinolinate from L-kynurenine
Step 1 of 3: kynurenine 3-monooxygenase (EC 1.14.13.9). Genes: A0A158P8W2
  L-kynurenine + NADPH + O2 + H(+) = 3-hydroxy-L-kynurenine + NADP(+) + H2O [RHEA:20545]
Step 3 of 3: 3-hydroxyanthranilate 3,4-dioxygenase (EC 1.13.11.6). Genes: A0A0K0CU75
  3-hydroxyanthranilate + O2 = (2Z,4Z)-2-amino-3-carboxymuconate 6-semialdehyde [RHEA:17953]

Not placed at a step:
Other members. Genes: A0A0K0DN91
